Organism: Setaria italica
Source: MapMan bin assignment (PLAZA 5.0)

Carotenoid cleavage dioxygenase (1):
Seita.7G189300

Carotenoid cleavage dioxygenase (4):
Seita.8G101900, Seita.5G315700, Seita.5G315800, Seita.5G315600

Monooxygenase (3):
Seita.1G035200, Seita.5G285100, Seita.5G285200

Oxidoreductase (1):
Seita.5G444000

MapMan bin: Phytohormone action > strigolactone > biosynthesis
Identifier: 11.9.1
Parent bin: Phytohormone action > strigolactone
Child terms with annotated genes: Phytohormone action > strigolactone > biosynthesis > carotenoid cleavage dioxygenase (CCD7) (1); Phytohormone action > strigolactone > biosynthesis > carotenoid cleavage dioxygenase (CCD8) (4); Phytohormone action > strigolactone > biosynthesis > monooxygenase (MAX1) (3); Phytohormone action > strigolactone > biosynthesis > oxidoreductase (LBO) (1)
